Protein homeostasis > ubiquitin-proteasome system > membrane-associated protein degradation > ER-associated protein degradation (ERAD) > HRD1 E3 ubiquitin ligase complex
Spirodela polyrhiza, MapMan bin assignment (PLAZA 5.0)

Identifier: 19.2.4.2.1
Parent bin: Protein homeostasis > ubiquitin-proteasome system > membrane-associated protein degradation > ER-associated protein degradation (ERAD)
Child terms with annotated genes: Protein homeostasis > ubiquitin-proteasome system > membrane-associated protein degradation > ER-associated protein degradation (ERAD) > HRD1 E3 ubiquitin ligase complex > E3 ubiquitin ligase component HRD1 (1); Protein homeostasis > ubiquitin-proteasome system > membrane-associated protein degradation > ER-associated protein degradation (ERAD) > HRD1 E3 ubiquitin ligase complex > E2 ubiquitin-conjugating component Ubc7/13/14 (2); Protein homeostasis > ubiquitin-proteasome system > membrane-associated protein degradation > ER-associated protein degradation (ERAD) > HRD1 E3 ubiquitin ligase complex > adaptor protein component HRD3 (1); Protein homeostasis > ubiquitin-proteasome system > membrane-associated protein degradation > ER-associated protein degradation (ERAD) > HRD1 E3 ubiquitin ligase complex > substrate recruitment component OS9 (1); Protein homeostasis > ubiquitin-proteasome system > membrane-associated protein degradation > ER-associated protein degradation (ERAD) > HRD1 E3 ubiquitin ligase complex > associated plant-specific component EBS7 (1); Protein homeostasis > ubiquitin-proteasome system > membrane-associated protein degradation > ER-associated protein degradation (ERAD) > HRD1 E3 ubiquitin ligase complex > associated plant-specific component PAWH (1)

Protein homeostasis > ubiquitin-proteasome system > membrane-associated protein degradation > ER-associated protein degradation (ERAD) > HRD1 E3 ubiquitin ligase complex > E3 ubiquitin ligase component HRD1 (1):
Spipo6G0014100

Protein homeostasis > ubiquitin-proteasome system > membrane-associated protein degradation > ER-associated protein degradation (ERAD) > HRD1 E3 ubiquitin ligase complex > E2 ubiquitin-conjugating component Ubc7/13/14 (2):
- Spipo22G0036800
- Spipo29G0023300

Protein homeostasis > ubiquitin-proteasome system > membrane-associated protein degradation > ER-associated protein degradation (ERAD) > HRD1 E3 ubiquitin ligase complex > adaptor protein component HRD3 (1):
- Spipo29G0017800

Protein homeostasis > ubiquitin-proteasome system > membrane-associated protein degradation > ER-associated protein degradation (ERAD) > HRD1 E3 ubiquitin ligase complex > substrate recruitment component OS9 (1):
Spipo31G0008900

Protein homeostasis > ubiquitin-proteasome system > membrane-associated protein degradation > ER-associated protein degradation (ERAD) > HRD1 E3 ubiquitin ligase complex > associated plant-specific component EBS7 (1):
- Spipo6G0043300

Protein homeostasis > ubiquitin-proteasome system > membrane-associated protein degradation > ER-associated protein degradation (ERAD) > HRD1 E3 ubiquitin ligase complex > associated plant-specific component PAWH (1):
- Spipo2G0013300
